MapMan bin: Protein biosynthesis > ribosome biogenesis > large ribosomal subunit (LSU) > LSU proteome > component RPL5
Species: Setaria viridis
Database: MapMan bin assignment (PLAZA 5.0)
Identifier: 17.1.2.1.3
Parent bin: Protein biosynthesis > ribosome biogenesis > large ribosomal subunit (LSU) > LSU proteome

Genes assigned to this bin (2):
- LOC117855149 (large ribosomal subunit protein uL18)
- LOC117858480 (large ribosomal subunit protein uL18)
